Aromatic amino acid biosynthesis in Ornithobacterium rhinotracheale DSM 15997

Genome GCF_000265465.1 (Bacteroidota); 17 of 23 orthologous groups present.

- AroGA, 3-deoxy-D-arabino-heptulosonate 7-phosphate (DAHP) synthase (COG2876; EC 2.5.1.54): ORNRH_RS05395 (WP_042275231.1, 360 aa)
- AroB, 3-dehydroquinate synthetase (COG0337; EC 4.2.3.4): ORNRH_RS10650 (WP_014791841.1, 389 aa)
- AroQ, 3-dehydroquinate dehydratase (COG0757; EC 4.2.1.10): ORNRH_RS03630 (WP_036601476.1, 144 aa)
- AroE, Shikimate 5-dehydrogenase (COG0169; EC 1.1.1.25): ORNRH_RS06780 (WP_014791140.1, 243 aa)
- AroK, Shikimate kinase (COG0703; EC 2.7.1.71): ORNRH_RS07520 (WP_014791268.1, 172 aa)
- AroA, 5-enolpyruvylshikimate-3-phosphate synthase (COG0128; EC 2.5.1.19): ORNRH_RS08270 (WP_014791402.1, 409 aa)
- AroC, Chorismate synthase (COG0082; EC 4.2.3.5): ORNRH_RS03935 (WP_014790613.1, 353 aa)
- PheA, Chorismate mutase (COG1605; EC 5.4.99.5): ORNRH_RS05395 (WP_042275231.1, 360 aa)
- PheA2, Prephenate dehydratase (COG0077; EC 4.2.1.51): ORNRH_RS05380 (WP_014790883.1, 272 aa)
- TyrA, Prephenate dehydrogenase (COG0287; EC 1.3.1.12): ORNRH_RS04995 (WP_014790820.1, 285 aa)
- TrpE, Anthranilate/para-aminobenzoate synthases component I (COG0147): ORNRH_RS07285 (WP_036601118.1, 461 aa), ORNRH_RS08710 (WP_014791484.1, 325 aa)
- PabA, Anthranilate/para-aminobenzoate synthase component II (glutamine amidotransferase) (COG0512): ORNRH_RS07290 (WP_014791235.1, 196 aa)
- TrpD, Anthranilate phosphoribosyltransferase glycosyltransferase domain (COG0547; EC 2.4.2.18): ORNRH_RS07295 (WP_014791236.1, 330 aa)
- TrpF, Phosphoribosylanthranilate isomerase (COG0135; EC 5.3.1.24): ORNRH_RS07305 (WP_014791238.1, 205 aa)
- TrpC, Indole-3-glycerol phosphate synthase (COG0134; EC 4.1.1.48): ORNRH_RS07300 (WP_014791237.1, 259 aa)
- TrpA, Tryptophan synthase alpha chain (COG0159; EC 4.2.1.20): ORNRH_RS07315 (WP_014791240.1, 244 aa)
- TrpB, Tryptophan synthase beta chain (COG0133; EC 4.2.1.20): ORNRH_RS07310 (WP_014791239.1, 395 aa)
Not found in this genome: AroG1 (COG0722), AroG2 (COG3200), AroD (COG0710), AroK2 (COG1685), AroH (COG4401), TrpB2 (COG1350)
